AMP biosynthesis via salvage pathway in Fontibacillus phaseoli

Class: Purine metabolism. Proteins placed by automatic annotation (unreviewed entries).

Sub-pathway: AMP from ADP
Step 1 of 1: adenylate kinase (EC 2.7.4.3). Genes: adk (DFP94_11823, A0A369AXT8)
  AMP + ATP = 2 ADP [RHEA:12973]

Sub-pathway: AMP from adenine
Step 1 of 1: adenine phosphoribosyltransferase (EC 2.4.2.7). Genes: apt (DFP94_10131, A0A369BM24)
  AMP + diphosphate = 5-phospho-alpha-D-ribose 1-diphosphate + adenine [RHEA:16609]
